Organism: Glycine max
Source: PlantRegMap
Method: promoter motif matches that lie in conserved elements or pass the FunTFBS conservation filter

Targets with a functional binding site (FunTFBS) (9):
Glyma.06G101500, Glyma.19G205000, Glyma.15G260100, Glyma.14G079900, Glyma.10G013600, Glyma.16G055600, Glyma.13G281600, Glyma.10G036600, Glyma.13G152800

Targets with a motif in a conserved element (75):
Glyma.18G088400, Glyma.20G077300, Glyma.16G005300, Glyma.20G211200, Glyma.04G056300, Glyma.06G237100, Glyma.09G137500, Glyma.11G012500, Glyma.07G027100, Glyma.10G092100, Glyma.19G081100, Glyma.15G021200, Glyma.20G057200, Glyma.08G308600, Glyma.02G042300, Glyma.08G241200, Glyma.20G090000, Glyma.05G220800, Glyma.13G122500, Glyma.13G216000, Glyma.17G059400, Glyma.07G261500, Glyma.14G089400, Glyma.03G184100, Glyma.03G100400,
Glyma.10G117900, Glyma.20G013000, Glyma.05G081400, Glyma.08G017100, Glyma.15G103300, Glyma.08G063000, Glyma.13G002000, Glyma.18G135000, Glyma.05G166600, Glyma.U017500, Glyma.19G064000, Glyma.10G125000, Glyma.03G161600, Glyma.13G309800, Glyma.16G091300, Glyma.03G229800, Glyma.18G017300, Glyma.15G082900, Glyma.18G286100, Glyma.13G305300, Glyma.U017800, Glyma.02G058500, Glyma.13G228900, Glyma.05G013000, Glyma.07G128400,
Glyma.19G216000, Glyma.19G047700, Glyma.04G223500, Glyma.19G095300, Glyma.11G069000, Glyma.17G206900, Glyma.06G246000, Glyma.02G153400, Glyma.13G209400, Glyma.11G145800, Glyma.12G163400, Glyma.20G135600, Glyma.14G155500, Glyma.06G106500, Glyma.19G223700, Glyma.03G161700, Glyma.18G263600, Glyma.04G168700, Glyma.04G099900, Glyma.13G170600, Glyma.09G145200, Glyma.05G193700, Glyma.13G034500, Glyma.02G114200, Glyma.14G125800

Regulon: Glyma.06G163600 targets
